Taurine and hypotaurine metabolism - Staphylococcus xylosus SMQ-121
KEGG pathway sxl00430
Organism: Staphylococcus xylosus SMQ-121 (Prokaryotes > Bacteria > Bacilli > Staphylococcus)
The steps and any description are KEGG's general ones. This genome's genes are matched to them by orthology.
Class: Metabolism > Metabolism of other amino acids

Phosphate acetyltransferase-acetate kinase pathway, acetyl-CoA => acetate (module M00579, complete in this genome)
1) Acetyl-CoA <=> Acetyl phosphate. Acetyl-CoA + Orthophosphate <=> CoA + Acetyl phosphate (R00230, EC 2.3.1.8). Catalysed by phosphate acetyltransferase: SXYLSMQ121_2108.
2) Acetyl phosphate <=> Acetate. ATP + Acetate <=> ADP + Acetyl phosphate (R00315, EC 2.7.2.1). Catalysed by acetate kinase: SXYLSMQ121_1092.

Further reactions
- L-Glutamate => 2-Oxoglutarate. L-Glutamate + NAD+ + H2O <=> 2-Oxoglutarate + Ammonia + NADH + H+ (R00243, EC 1.4.1.2). Catalysed by glutamate dehydrogenase: SXYLSMQ121_1816, SXYLSMQ121_2173.
- Taurine => 5-L-Glutamyl-taurine. (5-L-Glutamyl)-peptide + Taurine <=> Peptide + 5-L-Glutamyl-taurine (R01687, EC 2.3.2.2). Catalysed by gamma-glutamyltranspeptidase / glutathione hydrolase: SXYLSMQ121_0380.
- L-Alanine <=> Pyruvate. L-Alanine + NAD+ + H2O <=> Pyruvate + Ammonia + NADH + H+ (R00396, EC 1.4.1.1). Catalysed by alanine dehydrogenase: SXYLSMQ121_1095.

Compounds on the reference map, across all species
Pyruvate; Acetyl-CoA; L-Glutamate; 2-Oxoglutarate; Acetate; L-Alanine; Acetaldehyde; Sulfite; L-Cysteine; Acetyl phosphate; Taurine; L-Cysteate; Hypotaurine; Sulfoacetaldehyde; 3-Sulfino-L-alanine; Cysteamine; Taurocyamine; N-Phosphotaurocyamine; Taurocholate; 2-Hydroxyethanesulfonate; 5-L-Glutamyl-taurine; Aminoacetaldehyde; Sulfoacetate; Sulfoacetyl-CoA

Modules complete in this genome
- Phosphate acetyltransferase-acetate kinase pathway, acetyl-CoA => acetate (M00579)

Related pathways
- Cysteine and methionine metabolism; Cyanoamino acid metabolism; Glutathione metabolism; Pyruvate metabolism; Sulfur metabolism
